Biotin biosynthesis in Tardiphaga robiniae

Class: Cofactor biosynthesis. Proteins placed by automatic annotation (unreviewed entries).

Sub-pathway: biotin from 7,8-diaminononanoate
Step 2 of 2: biotin synthase (EC 2.8.1.6). Genes: bioB (A4A58_27515, A0A163ZGR6)
  (4R,5S)-dethiobiotin + (sulfur carrier)-SH + 2 reduced [2Fe-2S]-[ferredoxin] + 2 S-adenosyl-L-methionine = (sulfur carrier)-H + biotin + 2 5'-deoxyadenosine + 2 L-methionine + 2 oxidized [2Fe-2S]-[ferredoxin] [RHEA:22060]
